Selenocysteinyl-tRNA(Sec) biosynthesis in Pseudomonas vranovensis

Class: Aminoacyl-tRNA biosynthesis. Proteins placed by automatic annotation (unreviewed entries).

Sub-pathway: L-seryl-tRNA(Sec) from L-serine and tRNA(Sec)
Step 1 of 1: serine--tRNA ligase (EC 6.1.1.11). Genes: serS (BHU25_22010, A0A423CZ24)
  tRNA(Sec) + L-serine + ATP = L-seryl-tRNA(Sec) + AMP + diphosphate + H(+) [RHEA:42580]
  tRNA(Ser) + L-serine + ATP = L-seryl-tRNA(Ser) + AMP + diphosphate + H(+) [RHEA:12292]

Sub-pathway: selenocysteinyl-tRNA(Sec) from L-seryl-tRNA(Sec) (bacterial route)
Step 1 of 1: L-seryl-tRNA(Sec) selenium transferase (EC 2.9.1.1). Genes: selA (BHU25_05500, A0A423DWF5)
  L-seryl-tRNA(Sec) + selenophosphate + H(+) = L-selenocysteinyl-tRNA(Sec) + phosphate [RHEA:22728]
